Phosphatidylethanolamine biosynthesis in Otolemur garnettii

Class: Phospholipid metabolism. Proteins placed by automatic annotation (unreviewed entries).

Sub-pathway: phosphatidylethanolamine from CDP-diacylglycerol
Step 2 of 2: phosphatidylserine decarboxylase (EC 4.1.1.65). Genes: PISD (H0XNX1)
  a 1,2-diacyl-sn-glycero-3-phospho-L-serine + H(+) = a 1,2-diacyl-sn-glycero-3-phosphoethanolamine + CO2 [RHEA:20828]

Not placed at a step:
Other members. Genes: ENSOGAG00000026050.1 (H0XS46)
